# DNA damage response > base excision repair (BER) > DNA phosphatase (ZDP)

Organism: Eucalyptus grandis
Source: MapMan bin assignment (PLAZA 5.0)

Genes assigned to this bin (1):
- LOC104448543 (polynucleotide 3'-phosphatase ZDP)

Identifier: 14.5.6
Parent bin: DNA damage response > base excision repair (BER)
